Organism: Oryza alta
Source: MapMan bin assignment (PLAZA 5.0)

Genes assigned to this bin (2):
- GWHGAZTO034736
- GWHGAZTO083635

MapMan bin: RNA processing > RNA modification > mRNA methylation > N6-methyladenosine demethylation > demethylase (ALKBH10)
Identifier: 16.5.8.3.2
Parent bin: RNA processing > RNA modification > mRNA methylation > N6-methyladenosine demethylation
